Organism: Rattus norvegicus (translated from human by orthology)
Evidence: text mining, prediction, high-throughput screens or automatic expansion of pathway diagrams; not curated as such by hand

Text-mined or predicted regulation:
Zfx induces transcription of [this gene product] [ExTRI; PMID 22956184]
Transcription factors without a cited paper, each regulates transcription of [this gene product]: A0A8I5ZMQ8, E2f4, Fos, Gata2 [PAZAR, DoRothEA confidence D]; Foxj2 [ReMap, DoRothEA confidence D]

Target: Ocrl
Identifier: R9PXS2